Glycerolipid metabolism in Aeromonas bestiarum
Subsystem of Aeromonas_bestiarum_S12_bc12_testmultiplegenomes (TheMEMOLab/SalmonMicrobialGenomeAtlas_SMGA), a genome-scale metabolic model of Aeromonas bestiarum. It holds 4 reactions and 8 genes.
The model file names no subsystems; reactions are grouped by the subsystem or pathway that their identifiers have in BiGG, VMH, KEGG or MetaCyc, so a group may be only a fragment of its pathway.

1. ATP glycerol 3 phosphotransferase, EC 2.7.1.30
   ATP + Glycerol => H+ + ADP + Glycerol 3-phosphate  (cytosol)
   Genes: Aeromonas_bestiarum_S12_bc12__testmultiplegenomes.RAST.CDS.2677

2. glycerol NAD plus 2 oxidoreductase, EC 1.1.1.6
   NAD+ + Glycerol <=> H+ + NADH + Dihydroxyacetone  (cytosol)
   Genes: Aeromonas_bestiarum_S12_bc12__testmultiplegenomes.RAST.CDS.201 or Aeromonas_bestiarum_S12_bc12__testmultiplegenomes.RAST.CDS.1987

3. Glycerol NAD plus oxidoreductase, EC 1.1.1.-, 1.1.1.1, 1.1.1.21
   NAD+ + Glycerol <=> H+ + NADH + D-Glyceraldehyde  (cytosol)
   Genes: Aeromonas_bestiarum_S12_bc12__testmultiplegenomes.RAST.CDS.1712 or Aeromonas_bestiarum_S12_bc12__testmultiplegenomes.RAST.CDS.2886

4. D Glyceraldehyde NAD plus oxidoreductase, EC 1.2.1.3
   H2O + NAD+ + D-Glyceraldehyde => 2 H+ + NADH + glyc_R  (cytosol)
   Genes: Aeromonas_bestiarum_S12_bc12__testmultiplegenomes.RAST.CDS.3161 or Aeromonas_bestiarum_S12_bc12__testmultiplegenomes.RAST.CDS.2831 or Aeromonas_bestiarum_S12_bc12__testmultiplegenomes.RAST.CDS.4267

Genes: Aeromonas_bestiarum_S12_bc12__testmultiplegenomes.RAST.CDS.2677, Aeromonas_bestiarum_S12_bc12__testmultiplegenomes.RAST.CDS.201, Aeromonas_bestiarum_S12_bc12__testmultiplegenomes.RAST.CDS.1987, Aeromonas_bestiarum_S12_bc12__testmultiplegenomes.RAST.CDS.1712, Aeromonas_bestiarum_S12_bc12__testmultiplegenomes.RAST.CDS.2886, Aeromonas_bestiarum_S12_bc12__testmultiplegenomes.RAST.CDS.3161, Aeromonas_bestiarum_S12_bc12__testmultiplegenomes.RAST.CDS.2831, Aeromonas_bestiarum_S12_bc12__testmultiplegenomes.RAST.CDS.4267